Coenzyme F0 biosynthesis in Actinomadura craniellae

Class: Cofactor biosynthesis. Proteins placed by automatic annotation (unreviewed entries).

Member: 5-amino-6-(D-ribitylamino)uracil--L-tyrosine 4-hydroxyphenyl transferase (EC 2.5.1.147); 7,8-didemethyl-8-hydroxy-5-deazariboflavin synthase (EC 4.3.1.32). Genes: fbiC (DPM19_14875, A0A365H5D6)
  5-amino-6-(D-ribitylamino)uracil + L-tyrosine + S-adenosyl-L-methionine = 5-amino-5-(4-hydroxybenzyl)-6-(D-ribitylimino)-5,6-dihydrouracil + 2-iminoacetate + 5'-deoxyadenosine + L-methionine + H(+) [RHEA:55200]
  5-amino-5-(4-hydroxybenzyl)-6-(D-ribitylimino)-5,6-dihydrouracil + S-adenosyl-L-methionine = 7,8-didemethyl-8-hydroxy-5-deazariboflavin + 5'-deoxyadenosine + L-methionine + NH4(+) + H(+) [RHEA:55204]
